Methylamine degradation in Micromonospora jinlongensis

Class: One-carbon metabolism. Proteins placed by automatic annotation (unreviewed entries).

Other members. Genes: HNR22_005020 (A0A7Y9X740)
